Carbamoyl phosphate degradation in Paramaledivibacter caminithermalis DSM 15212

Class: Metabolic intermediate metabolism. Proteins placed by automatic annotation (unreviewed entries).

Sub-pathway: CO(2) and NH(3) from carbamoyl phosphate
Step 1 of 1: carbamate kinase (EC 2.7.2.2). Genes: SAMN02745912_00259 (A0A1M6K4V0), SAMN02745912_01398 (A0A1M6MSQ1)
  hydrogencarbonate + NH4(+) + ATP = carbamoyl phosphate + ADP + H2O + H(+) [RHEA:10152]
